A KEGG organism pathway
Organism: Mus caroli (Ryukyu mouse) (Eukaryotes > Animals > Mammals > Rodents)
The steps and any description are KEGG's general ones. This genome's genes are matched to them by orthology.

## Reaction sequence 1
1) Acyl-CoA + Acetyl-CoA => 3-Oxoacyl-CoA. Acyl-CoA + Acetyl-CoA <=> CoA + 3-Oxoacyl-CoA (R00391, EC 2.3.1.16). Catalysed by acetyl-CoA acyltransferase 2: Acaa2 (110284792); acetyl-CoA acyltransferase: Hadhb (110294692).
2) 3-Oxoacyl-CoA <=> (3S)-3-Hydroxyacyl-CoA. (3S)-3-Hydroxyacyl-CoA + NAD+ <=> 3-Oxoacyl-CoA + NADH + H+ (R01778, EC 1.1.1.211, 1.1.1.35). Catalysed by 3-hydroxyacyl-CoA dehydrogenase: Hadh (110290812); enoyl-CoA hydratase / long-chain 3-hydroxyacyl-CoA dehydrogenase: Hadha (110294690).
3) (3S)-3-Hydroxyacyl-CoA <=> trans-2,3-Dehydroacyl-CoA. (3S)-3-Hydroxyacyl-CoA <=> trans-2,3-Dehydroacyl-CoA + H2O (R02685, EC 4.2.1.17). Catalysed by enoyl-CoA hydratase: Echs1 (110298759); enoyl-CoA hydratase / long-chain 3-hydroxyacyl-CoA dehydrogenase: Hadha.
4) trans-2,3-Dehydroacyl-CoA => Acyl-CoA. Acyl-CoA + NADP+ <=> trans-2,3-Dehydroacyl-CoA + NADPH + H+ (R07162, EC 1.3.1.38). Catalysed by mitochondrial enoyl-[acyl-carrier protein] reductase / trans-2-enoyl-CoA reductase: Mecr (110292800).
5) From the substrate of step 1: Butanoyl-CoA + Acetyl-CoA => 3-Oxohexanoyl-CoA. Acetyl-CoA + Butanoyl-CoA <=> CoA + 3-Oxohexanoyl-CoA (R01177, EC 2.3.1.16). Catalysed by acetyl-CoA acyltransferase 2: Acaa2; acetyl-CoA acyltransferase: Hadhb.
6) 3-Oxohexanoyl-CoA <=> (S)-Hydroxyhexanoyl-CoA. (S)-Hydroxyhexanoyl-CoA + NAD+ <=> 3-Oxohexanoyl-CoA + NADH + H+ (R04748, EC 1.1.1.211, 1.1.1.35). Catalysed by 3-hydroxyacyl-CoA dehydrogenase: Hadh; enoyl-CoA hydratase / long-chain 3-hydroxyacyl-CoA dehydrogenase: Hadha.
7) (S)-Hydroxyhexanoyl-CoA <=> trans-Hex-2-enoyl-CoA. (S)-Hydroxyhexanoyl-CoA <=> trans-Hex-2-enoyl-CoA + H2O (R04749, EC 4.2.1.17). Catalysed by enoyl-CoA hydratase: Echs1; enoyl-CoA hydratase / long-chain 3-hydroxyacyl-CoA dehydrogenase: Hadha.
8) trans-Hex-2-enoyl-CoA => Hexanoyl-CoA. trans-Hex-2-enoyl-CoA + NADPH + H+ <=> Hexanoyl-CoA + NADP+ (R06985, EC 1.3.1.38). Catalysed by mitochondrial enoyl-[acyl-carrier protein] reductase / trans-2-enoyl-CoA reductase: Mecr.
9) Hexanoyl-CoA + Acetyl-CoA => 3-Oxooctanoyl-CoA. Hexanoyl-CoA + Acetyl-CoA <=> CoA + 3-Oxooctanoyl-CoA (R04747, EC 2.3.1.16). Catalysed by acetyl-CoA acyltransferase 2: Acaa2; acetyl-CoA acyltransferase: Hadhb.
10) 3-Oxooctanoyl-CoA <=> (S)-3-Hydroxyoctanoyl-CoA. (S)-3-Hydroxyoctanoyl-CoA + NAD+ <=> 3-Oxooctanoyl-CoA + NADH + H+ (R04745, EC 1.1.1.211, 1.1.1.35). Catalysed by 3-hydroxyacyl-CoA dehydrogenase: Hadh; enoyl-CoA hydratase / long-chain 3-hydroxyacyl-CoA dehydrogenase: Hadha.
11) (S)-3-Hydroxyoctanoyl-CoA <=> trans-Oct-2-enoyl-CoA. (S)-3-Hydroxyoctanoyl-CoA <=> trans-Oct-2-enoyl-CoA + H2O (R04746, EC 4.2.1.17). Catalysed by enoyl-CoA hydratase: Echs1; enoyl-CoA hydratase / long-chain 3-hydroxyacyl-CoA dehydrogenase: Hadha.
12) trans-Oct-2-enoyl-CoA => Octanoyl-CoA. Octanoyl-CoA + NADP+ <=> trans-Oct-2-enoyl-CoA + NADPH + H+ (R03776, EC 1.3.1.38). Catalysed by mitochondrial enoyl-[acyl-carrier protein] reductase / trans-2-enoyl-CoA reductase: Mecr.
13) Octanoyl-CoA + Acetyl-CoA => 3-Oxodecanoyl-CoA. Octanoyl-CoA + Acetyl-CoA <=> CoA + 3-Oxodecanoyl-CoA (R03778, EC 2.3.1.16). Catalysed by acetyl-CoA acyltransferase 2: Acaa2; acetyl-CoA acyltransferase: Hadhb.
14) 3-Oxodecanoyl-CoA <=> (S)-Hydroxydecanoyl-CoA. (S)-Hydroxydecanoyl-CoA + NAD+ <=> 3-Oxodecanoyl-CoA + NADH + H+ (R04743, EC 1.1.1.211, 1.1.1.35). Catalysed by 3-hydroxyacyl-CoA dehydrogenase: Hadh; enoyl-CoA hydratase / long-chain 3-hydroxyacyl-CoA dehydrogenase: Hadha.
15) (S)-Hydroxydecanoyl-CoA <=> trans-Dec-2-enoyl-CoA. (S)-Hydroxydecanoyl-CoA <=> trans-Dec-2-enoyl-CoA + H2O (R04744, EC 4.2.1.17). Catalysed by enoyl-CoA hydratase: Echs1; enoyl-CoA hydratase / long-chain 3-hydroxyacyl-CoA dehydrogenase: Hadha.
16) trans-Dec-2-enoyl-CoA => Decanoyl-CoA. Decanoyl-CoA + NADP+ <=> trans-Dec-2-enoyl-CoA + NADPH + H+ (R04753, EC 1.3.1.38). Catalysed by mitochondrial enoyl-[acyl-carrier protein] reductase / trans-2-enoyl-CoA reductase: Mecr.
17) Decanoyl-CoA + Acetyl-CoA => 3-Oxododecanoyl-CoA. Decanoyl-CoA + Acetyl-CoA <=> CoA + 3-Oxododecanoyl-CoA (R04742, EC 2.3.1.16). Catalysed by acetyl-CoA acyltransferase 2: Acaa2; acetyl-CoA acyltransferase: Hadhb.
18) 3-Oxododecanoyl-CoA <=> (S)-3-Hydroxydodecanoyl-CoA. (S)-3-Hydroxydodecanoyl-CoA + NAD+ <=> 3-Oxododecanoyl-CoA + NADH + H+ (R04741, EC 1.1.1.211, 1.1.1.35). Catalysed by 3-hydroxyacyl-CoA dehydrogenase: Hadh; enoyl-CoA hydratase / long-chain 3-hydroxyacyl-CoA dehydrogenase: Hadha.
19) (S)-3-Hydroxydodecanoyl-CoA <=> 2-trans-Dodecenoyl-CoA. (S)-3-Hydroxydodecanoyl-CoA <=> 2-trans-Dodecenoyl-CoA + H2O (R04170, EC 4.2.1.17). Catalysed by enoyl-CoA hydratase: Echs1; enoyl-CoA hydratase / long-chain 3-hydroxyacyl-CoA dehydrogenase: Hadha.
20) 2-trans-Dodecenoyl-CoA => Lauroyl-CoA. Lauroyl-CoA + NADP+ <=> 2-trans-Dodecenoyl-CoA + NADPH + H+ (R03856, EC 1.3.1.38). Catalysed by mitochondrial enoyl-[acyl-carrier protein] reductase / trans-2-enoyl-CoA reductase: Mecr.
21) Lauroyl-CoA + Acetyl-CoA => 3-Oxotetradecanoyl-CoA. Lauroyl-CoA + Acetyl-CoA <=> CoA + 3-Oxotetradecanoyl-CoA (R03858, EC 2.3.1.16). Catalysed by acetyl-CoA acyltransferase 2: Acaa2; acetyl-CoA acyltransferase: Hadhb.
22) 3-Oxotetradecanoyl-CoA <=> (S)-3-Hydroxytetradecanoyl-CoA. (S)-3-Hydroxytetradecanoyl-CoA + NAD+ <=> 3-Oxotetradecanoyl-CoA + NADH (R04739, EC 1.1.1.211, 1.1.1.35). Catalysed by 3-hydroxyacyl-CoA dehydrogenase: Hadh; enoyl-CoA hydratase / long-chain 3-hydroxyacyl-CoA dehydrogenase: Hadha.
23) (S)-3-Hydroxytetradecanoyl-CoA <=> trans-Tetradec-2-enoyl-CoA. (S)-3-Hydroxytetradecanoyl-CoA <=> trans-Tetradec-2-enoyl-CoA + H2O (R04740, EC 4.2.1.17). Catalysed by enoyl-CoA hydratase: Echs1; enoyl-CoA hydratase / long-chain 3-hydroxyacyl-CoA dehydrogenase: Hadha.
24) trans-Tetradec-2-enoyl-CoA => Tetradecanoyl-CoA. Tetradecanoyl-CoA + NADP+ <=> trans-Tetradec-2-enoyl-CoA + NADPH + H+ (R03989, EC 1.3.1.38). Catalysed by mitochondrial enoyl-[acyl-carrier protein] reductase / trans-2-enoyl-CoA reductase: Mecr.
25) Tetradecanoyl-CoA + Acetyl-CoA => 3-Oxopalmitoyl-CoA. Tetradecanoyl-CoA + Acetyl-CoA <=> CoA + 3-Oxopalmitoyl-CoA (R03991, EC 2.3.1.16). Catalysed by acetyl-CoA acyltransferase 2: Acaa2; acetyl-CoA acyltransferase: Hadhb.
26) 3-Oxopalmitoyl-CoA <=> (S)-3-Hydroxyhexadecanoyl-CoA. (S)-3-Hydroxyhexadecanoyl-CoA + NAD+ <=> 3-Oxopalmitoyl-CoA + NADH + H+ (R04737, EC 1.1.1.211, 1.1.1.35). Catalysed by 3-hydroxyacyl-CoA dehydrogenase: Hadh; enoyl-CoA hydratase / long-chain 3-hydroxyacyl-CoA dehydrogenase: Hadha.
27) (S)-3-Hydroxyhexadecanoyl-CoA <=> trans-Hexadec-2-enoyl-CoA. (S)-3-Hydroxyhexadecanoyl-CoA <=> trans-Hexadec-2-enoyl-CoA + H2O (R04738, EC 4.2.1.17). Catalysed by enoyl-CoA hydratase: Echs1; enoyl-CoA hydratase / long-chain 3-hydroxyacyl-CoA dehydrogenase: Hadha.
28) trans-Hexadec-2-enoyl-CoA => Palmitoyl-CoA. Palmitoyl-CoA + NADP+ <=> trans-Hexadec-2-enoyl-CoA + NADPH + H+ (R01278, EC 1.3.1.38). Catalysed by mitochondrial enoyl-[acyl-carrier protein] reductase / trans-2-enoyl-CoA reductase: Mecr.

## Further reactions
  Palmitoyl-CoA => Hexadecanoic acid. Palmitoyl-CoA + H2O <=> CoA + Hexadecanoic acid (R01274, EC 3.1.2.2, 3.1.2.22). Catalysed by palmitoyl-protein thioesterase: Ppt1 (110293291), Ppt2 (110312604); acyl-coenzyme A thioesterase 7: Acot7 (110292926).
  Malonyl-CoA + Very-long-chain acyl-CoA => Very-long-chain 3-oxoacyl-CoA. Very-long-chain acyl-CoA + Malonyl-CoA <=> Very-long-chain 3-oxoacyl-CoA + CO2 + CoA (R10825, EC 2.3.1.199). Catalysed by elongation of very long chain fatty acids protein 6: Elovl6 (110291156), 110308469; elongation of very long chain fatty acids protein 2: Elovl2 (110307913); elongation of very long chain fatty acids protein 5: Elovl5 (110301217); elongation of very long chain fatty acids protein 1: Elovl1 (110293741); elongation of very long chain fatty acids protein 3: Elovl3 (110285710); elongation of very long chain fatty acids protein 4: Elovl4 (110302312); elongation of very long chain fatty acids protein 7: Elovl7 (110308022).
  Very-long-chain 3-oxoacyl-CoA => Very-long-chain (3R)-3-hydroxyacyl-CoA. Very-long-chain (3R)-3-hydroxyacyl-CoA + NADP+ <=> Very-long-chain 3-oxoacyl-CoA + NADPH + H+ (R10826, EC 1.1.1.330). Catalysed by 17beta-estradiol 17-dehydrogenase / very-long-chain 3-oxoacyl-CoA reductase: Hsd17b12 (110306681).
  Very-long-chain (3R)-3-hydroxyacyl-CoA => Very-long-chain trans-2,3-dehydroacyl-CoA. Very-long-chain (3R)-3-hydroxyacyl-CoA <=> Very-long-chain trans-2,3-dehydroacyl-CoA + H2O (R10827, EC 4.2.1.134). Catalysed by very-long-chain (3R)-3-hydroxyacyl-CoA dehydratase: Hacd1 (110289622), Hacd4 (110293501), Hacd3 (110302041), Hacd2 (110311618).
  Very-long-chain trans-2,3-dehydroacyl-CoA => Long-chain acyl-CoA. Very-long-chain acyl-CoA + NADP+ <=> Very-long-chain trans-2,3-dehydroacyl-CoA + NADPH + H+ (R10828, EC 1.3.1.93). Catalysed by very-long-chain enoyl-CoA reductase: Tecr (110300213).
  Long-chain acyl-CoA => Long-chain fatty acid. Long-chain acyl-CoA + H2O <=> Long-chain fatty acid + CoA (R09450, EC 3.1.2.2). Catalysed by acyl-coenzyme A thioesterase THEM4: Them4 (110291876); acyl-coenzyme A thioesterase 7: Acot7; acyl-coenzyme A thioesterase THEM5: Them5 (110291753); acyl-coenzyme A thioesterase MBLAC2: Mblac2 (110308351).

This pathway is Fatty acid elongation - Mus caroli (Ryukyu mouse).
KEGG pathway mcal00062
Class: Metabolism > Lipid metabolism

## Modules complete in this genome
  Fatty acid elongation in endoplasmic reticulum (M00415)
  Fatty acid elongation in mitochondria (M00085)
